L-threonine degradation via propanoate pathway in Flintibacter hominis

Class: Amino-acid degradation. Proteins placed by automatic annotation (unreviewed entries).

Sub-pathway: propanoate from L-threonine
Step 1 of 4: threonine ammonia-lyase (EC 4.3.1.19). Genes: H8S11_00060 (A0A8J6M5V9)
  L-threonine = 2-oxobutanoate + NH4(+) [RHEA:22108]
